PpGpp biosynthesis in Mogibacterium pumilum

Class: Purine metabolism. Proteins placed by automatic annotation (unreviewed entries).

Sub-pathway: ppGpp from GTP
Step 1 of 2: GTP diphosphokinase (EC 2.7.6.5). Genes: AXF17_06075 (A0A223AUC9)
  GTP + ATP = guanosine 3'-diphosphate 5'-triphosphate + AMP [RHEA:22088]

Not placed at a step:
Other members. Genes: AXF17_07260 (A0A223ATH7)
